Organism: Beta vulgaris subsp. vulgaris
Source: MapMan bin assignment (MapMan store resource 534)

Genes assigned to this bin (1):
- bv_000710_xosx

MapMan bin: Lipid metabolism > lipid-A biosynthesis > tetra-acyl-disaccharide kinase (LpxK)
Identifier: 5.6.5
Parent bin: Lipid metabolism > lipid-A biosynthesis
